Organism: Solanum lycopersicum
Source: MapMan bin assignment (MapMan store resource 539)

Genes assigned to this bin (1):
- LOC101257369 (peptidyl serine alpha-galactosyltransferase)

MapMan bin: Cell wall organisation > cell wall proteins > hydroxyproline-rich glycoprotein activities > extensin activities > extensin glycosylation > serine alpha-1,3-galactosyltransferase (SGT1)
Identifier: 21.4.1.3.3.1
Parent bin: Cell wall organisation > cell wall proteins > hydroxyproline-rich glycoprotein activities > extensin activities > extensin glycosylation
